Cysteine Metabolism in Bacillus anthracis str Sterne
Subsystem of EMBL GEMs Bacillus anthracis str Sterne, a genome-scale metabolic model of Bacillus anthracis str Sterne. It holds 13 reactions and 16 genes.
The model file names no subsystems; reactions are grouped by the subsystem or pathway that their identifiers have in BiGG, VMH, KEGG or MetaCyc, so a group may be only a fragment of its pathway.

- Cys-Gly + H2O -> L-Cysteine + Glycine in the cytosol. Alanyl aminopeptidase (cys-gly) (EC 3.4.13.18), encoded by YP_028580.1 or YP_030793.1 or YP_031035.1.
- O-Acetyl-L-serine + Reduced thioredoxin + Thiosulfate <-> Acetate + L-Cysteine + H+ + Sulfite + Oxidized thioredoxin in the cytosol. Cysteine synthase  Thiosulfate (EC 2.5.1.47, 2.5.1.49, 4.2.99.8), encoded by YP_026354.1.
- L-Cysteine + H2O -> Hydrogen sulfide + Ammonium + Pyruvate in the cytosol. Cysteine Desulfhydrase (EC 4.4.1.8), encoded by YP_029262.1 or YP_030800.1.
- O-Acetyl-L-serine + Hydrogen sulfide -> Acetate + L-Cysteine + H+ in the cytosol. Cysteine synthase (EC 2.5.1.65), encoded by YP_027963.1.
- L-Cysteine -> L-Alanine + Sulfur in the cytosol. Cysteine desulfurase, encoded by YP_030793.1.
- 2-Oxoglutarate + L-Cysteine <-> L-Glutamate + Mercaptopyruvate in the cytosol. Cysteine transaminase (EC 2.6.1.3), encoded by YP_028958.1.
- O-Acetyl-L-serine + Hydrogen sulfide -> Acetate + L-Cysteine in the cytosol. Cysteine synthase (EC 2.5.1.47, 2.5.1.65), encoded by YP_026354.1.
- ATP + GTP + H2O + Sulfate -> Adenosine 5'-phosphosulfate + GDP + Phosphate + Diphosphate in the cytosol. Sulfate adenyltransferase (EC 2.7.7.4), encoded by YP_026394.1.
- Adenosine 5'-phosphosulfate + ATP -> ADP + H+ + 3'-Phosphoadenylyl sulfate in the cytosol. Adenylyl-sulfate kinase (EC 2.7.1.25), encoded by YP_027601.1 or YP_029614.1.
- 3'-Phosphoadenylyl sulfate + Reduced thioredoxin -> 2 H+ + Adenosine 3',5'-bisphosphate + Sulfite + Oxidized thioredoxin in the cytosol. Phosphoadenylyl-sulfate reductase (thioredoxin) (EC 1.8.4.8), encoded by YP_027599.1.
- H2O + Adenosine 3',5'-bisphosphate -> AMP + Phosphate in the cytosol. 3',5'-bisphosphate nucleotidase (EC 3.1.3.7), no gene assigned.
- Acetyl-CoA + L-Serine <-> O-Acetyl-L-serine + Coenzyme A in the cytosol. Serine O-acetyltransferase (EC 2.3.1.30), encoded by YP_026374.1 or YP_031147.1.
- O-Acetyl-L-serine + Thiosulfate -> Acetate + S-Sulfo-L-cysteine in the cytosol. O-acetyl-L-serine sulfhydrylase (EC 2.5.1.47), encoded by YP_026354.1 or YP_027830.1 or YP_030407.1.